# Coenzyme metabolism > tetrahydrofolate metabolism > gamma-glutamyl hydrolase (GGH)

Organism: Citrus clementina
Source: MapMan bin assignment (PLAZA 5.0)

Genes assigned to this bin (10):
Ciclev10021719m.g, Ciclev10023127m.g, Ciclev10023220m.g, Ciclev10024365m.g, LOC18031462, LOC18042927, LOC18046709, LOC18047990, LOC18049938, LOC18049945

Identifier: 7.5.8
Parent bin: Coenzyme metabolism > tetrahydrofolate metabolism
